Lysine biosynthesis in Salinivirga cyanobacteriivorans L21 Spi D4
Subsystem of EMBL GEMs Salinivirga cyanobacteriivorans L21 Spi D4, a genome-scale metabolic model of Salinivirga cyanobacteriivorans L21 Spi D4. It holds 3 reactions and 2 genes.
The model file names no subsystems; reactions are grouped by the subsystem or pathway that their identifiers have in BiGG, VMH, KEGG or MetaCyc, so a group may be only a fragment of its pathway.

- Acetyl-CoA + H2O + 2,3,4,5-Tetrahydrodipicolinate → Coenzyme A + N-Acetyl-L-2-amino-6-oxopimelate in the cytosol. L-2,3,4,5-tetrahydrodipicolinate N2-acetyltransferase (EC 2.3.1.89), encoded by WP_057952734.1.
- L-Glutamate + N-Acetyl-L-2-amino-6-oxopimelate ⇌ 2-Oxoglutarate + N6-Acetyl-LL-2,6-diaminoheptanedioate in the cytosol. E N-acetyl-L,L-diaminopimelate aminotransferase (EC 2.6.1.-), encoded by WP_057953750.1.
- H2O + N6-Acetyl-LL-2,6-diaminoheptanedioate ⇌ LL-2,6-Diaminoheptanedioate + Acetate in the cytosol. N-acetyl-L,L-diaminopimelate deacetylase (EC 3.5.1.47), no gene assigned.

Genes: WP_057953750.1, WP_057952734.1